Glycerol degradation via glycerol kinase pathway in Desulforamulus aeronauticus DSM 10349

Class: Polyol metabolism. Proteins placed by automatic annotation (unreviewed entries).

Sub-pathway: sn-glycerol 3-phosphate from glycerol
Step 1 of 1: glycerol kinase (EC 2.7.1.30). Genes: glpK (SAMN02745123_03289, A0A1M6VNU0)
  glycerol + ATP = sn-glycerol 3-phosphate + ADP + H(+) [RHEA:21644]
